Organism: Bifidobacterium olomucense. Proteins placed by automatic annotation (unreviewed entries).

Sub-pathway: ppGpp from GTP
Step 1 of 2: GTP diphosphokinase (EC 2.7.6.5). Genes: G1C97_0992 (A0A7Y0HWV2)
  GTP + ATP = guanosine 3'-diphosphate 5'-triphosphate + AMP [RHEA:22088]

Pathway: ppGpp biosynthesis (purine metabolism) in Bifidobacterium olomucense.
